One subsystem of AGORA2 Virgibacillus massiliensis MGYG HGUT 01470, a genome-scale metabolic model of Virgibacillus massiliensis MGYG HGUT 01470, version 2.01: 5 reactions and 5 genes.

1. Propanoate:CoA ligase (AMP-forming) irreversible
   ATP + H+ + Propionate => Propinol adenylate + Diphosphate  (cytosol)
   Genes: Virgibacillus_massiliensis_MGYG_HGUT_01470__.RAST.CDS.2639 or Virgibacillus_massiliensis_MGYG_HGUT_01470__.RAST.CDS.69

2. Propinol Adenylate:Coa Ligase (AMP-Forming) Ec:6.2.1.17 Ec:6.2.1.1
   Propinol adenylate + CoA <=> AMP + H+ + Propanoyl-CoA  (cytosol)
   Genes: Virgibacillus_massiliensis_MGYG_HGUT_01470__.RAST.CDS.2639 or Virgibacillus_massiliensis_MGYG_HGUT_01470__.RAST.CDS.69

3. ATP:(R)-Glycerate 3-Phosphotransferase Ec:2.7.1.31
   ATP + D-glycerate => 3-Phospho-D-glycerate + ADP + H+  (cytosol)
   Genes: Virgibacillus_massiliensis_MGYG_HGUT_01470__.RAST.CDS.358 or Virgibacillus_massiliensis_MGYG_HGUT_01470__.RAST.CDS.334

4. Isocitrate:NADP+ Oxidoreductase (Decarboxylating) Ec:1.1.1.42
   Isocitrate + NADP+ <=> oxalatosuccinate(3-) + H+ + NADPH  (cytosol)
   Genes: Virgibacillus_massiliensis_MGYG_HGUT_01470__.RAST.CDS.1637

5. Oxalosuccinate:NADP+ Oxidoreductase (Decarboxylating) Ec:1.1.1.42
   oxalatosuccinate(3-) + H+ => 2-Oxoglutarate + CO2  (cytosol)
   Genes: Virgibacillus_massiliensis_MGYG_HGUT_01470__.RAST.CDS.1637

Genes: Virgibacillus_massiliensis_MGYG_HGUT_01470__.RAST.CDS.1637, Virgibacillus_massiliensis_MGYG_HGUT_01470__.RAST.CDS.2639, Virgibacillus_massiliensis_MGYG_HGUT_01470__.RAST.CDS.69, Virgibacillus_massiliensis_MGYG_HGUT_01470__.RAST.CDS.358, Virgibacillus_massiliensis_MGYG_HGUT_01470__.RAST.CDS.334

Subsystem: Unassigned